Cysteine and methionine metabolism - Arthrobacter polaris
KEGG pathway apoa00270
Organism: Arthrobacter polaris (Prokaryotes > Bacteria > Actinomycetota > Arthrobacter)
The steps and any description are KEGG's general ones. This genome's genes are matched to them by orthology.
Only part of this genome's gene assignments is listed here.
Class: Metabolism > Amino acid metabolism

Cysteine and methionine are sulfur-containing amino acids. Cysteine is synthesized from serine through different pathways in different organism groups. In bacteria and plants, cysteine is converted from serine (via acetylserine) by transfer of hydrogen sulfide. In animals, methionine-derived homocysteine is used as sulfur source and its condensation product with serine (cystathionine) is converted to cysteine. Cysteine is metabolized to pyruvate in multiple routes. Methionine is an essential amino acid, which animals cannot synthesize. In bacteria and plants, methionine is synthesized from aspartate. S-Adenosylmethionine (SAM), synthesized from methionine and ATP, is a methyl group donor in many important transfer reactions including DNA methylation for regulation of gene expression. SAM may also be used to regenerate methionine in the methionine salvage pathway.

## Cysteine biosynthesis, serine => cysteine (module M00021, complete in this genome)
Step 1: L-Serine <=> O-Acetyl-L-serine. L-Serine + Acetyl-CoA <=> O-Acetyl-L-serine + CoA (R00586, EC 2.3.1.30). Catalysed by serine O-acetyltransferase: cysE (J0916_08485).
Step 2: O-Acetyl-L-serine + Hydrogen sulfide => L-Cysteine. O-Acetyl-L-serine + Hydrogen sulfide <=> L-Cysteine + Acetate (R00897, EC 2.5.1.47). Catalysed by cysteine synthase: cysK (J0916_08480), J0916_09775.

## Methionine biosynthesis, aspartate => homoserine => methionine (module M00017, partly present)
Step 1: L-Aspartate => 4-Phospho-L-aspartate. ATP + L-Aspartate <=> ADP + 4-Phospho-L-aspartate (R00480, EC 2.7.2.4). Catalysed by aspartate kinase: J0916_13610.
Step 2: 4-Phospho-L-aspartate => L-Aspartate 4-semialdehyde. L-Aspartate 4-semialdehyde + Orthophosphate + NADP+ <=> 4-Phospho-L-aspartate + NADPH + H+ (R02291, EC 1.2.1.11). Catalysed by aspartate-semialdehyde dehydrogenase: asd (J0916_12435).
Step 3: L-Aspartate 4-semialdehyde <=> L-Homoserine. Reaction R01773 or R01775.
Step 4: L-Homoserine <=> O-Succinyl-L-homoserine. Succinyl-CoA + L-Homoserine <=> CoA + O-Succinyl-L-homoserine (R01777, EC 2.3.1.46). Catalysed by homoserine O-acetyltransferase/O-succinyltransferase: J0916_03210.
Step 5: O-Succinyl-L-homoserine => L-Cystathionine. O-Succinyl-L-homoserine + L-Cysteine <=> L-Cystathionine + Succinate (R03260, EC 2.5.1.48). Catalysed by cystathionine gamma-synthase: J0916_12580, J0916_16785.
Step 6: From the product of step 3: L-Homoserine => O-Phospho-L-homoserine. ATP + L-Homoserine <=> ADP + O-Phospho-L-homoserine (R01771, EC 2.7.1.39). Catalysed by homoserine kinase: J0916_09670.
Step 7: O-Phospho-L-homoserine => L-Cystathionine. Reaction R13363.
Step 8: L-Cystathionine => L-Homocysteine. Reaction R01286.
Step 9: L-Homocysteine => L-Methionine. 5-Methyltetrahydropteroyltri-L-glutamate + L-Homocysteine <=> Tetrahydropteroyltri-L-glutamate + L-Methionine (R04405, EC 2.1.1.14). Catalysed by 5-methyltetrahydropteroyltriglutamate--homocysteine methyltransferase: metE (J0916_07880).

## Methionine degradation (module M00035, partly present)
Step 1: L-Methionine => S-Adenosyl-L-methionine. Orthophosphate + Diphosphate + S-Adenosyl-L-methionine <=> ATP + L-Methionine + H2O (R00177, EC 2.5.1.6). Catalysed by S-adenosylmethionine synthetase: J0916_07540.
Step 2: S-Adenosyl-L-methionine => S-Adenosyl-L-homocysteine. Reaction R04858.
Step 3: S-Adenosyl-L-homocysteine => L-Homocysteine. S-Adenosyl-L-homocysteine + H2O <=> Adenosine + L-Homocysteine (R00192, EC 3.13.2.1). Catalysed by adenosylhomocysteinase: J0916_02315.
Step 4: L-Serine + L-Homocysteine => L-Cystathionine. L-Serine + L-Homocysteine <=> L-Cystathionine + H2O (R01290, EC 4.2.1.22). Catalysed by cystathionine beta-synthase: J0916_12585.

## Cysteine biosynthesis, methionine => cysteine (module M00609, partly present)
Step 1: L-Methionine => S-Adenosyl-L-methionine. Reaction R00177 (J0916_07540), as in step 1 of module M00035.
Step 2: S-Adenosyl-L-methionine => S-Adenosyl-L-homocysteine. Reaction R10404.
Step 3: S-Adenosyl-L-homocysteine => S-Ribosyl-L-homocysteine. S-Adenosyl-L-homocysteine + H2O <=> S-Ribosyl-L-homocysteine + Adenine (R00194, EC 3.2.2.9). Catalysed by adenosylhomocysteine nucleosidase: mtnN (J0916_06190).
Step 4: S-Ribosyl-L-homocysteine => L-Homocysteine. S-Ribosyl-L-homocysteine <=> (S)-4,5-Dihydroxypentane-2,3-dione + L-Homocysteine (R01291, EC 4.4.1.21). Catalysed by S-ribosylhomocysteine lyase: J0916_06195.
Step 5: L-Homocysteine => L-Cystathionine. Reaction R10305.
Step 6: L-Cystathionine <=> L-Cysteine. Reaction R01001.

## Further reactions
  5'-Methylthioadenosine => 5-Methylthio-D-ribose. 5'-Methylthioadenosine + H2O <=> Adenine + 5-Methylthio-D-ribose (R01401, EC 3.2.2.9). Catalysed by adenosylhomocysteine nucleosidase: mtnN.
  5'-Methylthioadenosine => S-Methyl-5-thio-D-ribose 1-phosphate. 5'-Methylthioadenosine + Orthophosphate <=> Adenine + S-Methyl-5-thio-D-ribose 1-phosphate (R01402, EC 2.4.2.28). Catalysed by 5'-methylthioadenosine phosphorylase: J0916_06135.
  L-Methionine => Methanethiol. L-Methionine + H2O <=> Methanethiol + Ammonia + 2-Oxobutanoate (R00654, EC 4.4.1.11). Catalysed by methionine-gamma-lyase: J0916_16345.
  Methanethiol => L-Methionine. O-Acetyl-L-homoserine + Methanethiol <=> L-Methionine + Acetate (R00651, EC 2.5.1.49). Catalysed by O-acetylhomoserine (thiol)-lyase: J0916_03205.
  L-Homoserine => O-Acetyl-L-homoserine. Acetyl-CoA + L-Homoserine <=> CoA + O-Acetyl-L-homoserine (R01776, EC 2.3.1.31). Catalysed by homoserine O-acetyltransferase/O-succinyltransferase: J0916_03210.
  O-Acetyl-L-homoserine => L-Homocysteine. O-Acetyl-L-homoserine + Hydrogen sulfide <=> L-Homocysteine + Acetate (R01287, EC 2.5.1.49). Catalysed by O-acetylhomoserine (thiol)-lyase: J0916_03205.
  O-Acetyl-L-homoserine => L-Homocysteine. O-Acetyl-L-homoserine + Thiosulfate + Thioredoxin + H+ <=> L-Homocysteine + Sulfite + Thioredoxin disulfide + Acetate (R02026). Catalysed by cystathionine gamma-synthase: J0916_12580, J0916_16785; O-acetylhomoserine (thiol)-lyase: J0916_03205.
  O-Acetyl-L-homoserine => L-Cystathionine. O-Acetyl-L-homoserine + L-Cysteine <=> L-Cystathionine + Acetate (R03217, EC 2.5.1.48). Catalysed by cystathionine gamma-synthase: J0916_12580, J0916_16785.
  O-Succinyl-L-homoserine => 2-Oxobutanoate. O-Succinyl-L-homoserine + H2O <=> 2-Oxobutanoate + Succinate + Ammonia (R00999, EC 2.5.1.48). Catalysed by cystathionine gamma-synthase: J0916_12580, J0916_16785.
  2-Oxobutanoate <=> (S)-2-Aminobutanoate. (S)-2-Aminobutanoate + 2-Oxoglutarate <=> 2-Oxobutanoate + L-Glutamate (R10991, EC 2.6.1.42). Catalysed by branched-chain amino acid aminotransferase: J0916_09150.
  O-Succinyl-L-homoserine => L-Homocysteine. O-Succinyl-L-homoserine + Hydrogen sulfide <=> L-Homocysteine + Succinate (R01288, EC 2.5.1.48). Catalysed by cystathionine gamma-synthase: J0916_12580, J0916_16785.
  3-Sulfino-L-alanine => 3-Sulfinylpyruvate. 3-Sulfino-L-alanine + 2-Oxoglutarate <=> 3-Sulfinylpyruvate + L-Glutamate (R02619, EC 2.6.1.1). Catalysed by aspartate aminotransferase: J0916_12340.
  Mercaptopyruvate => Pyruvate. Mercaptopyruvate + Thioredoxin <=> Hydrogen sulfide + Pyruvate + Thioredoxin disulfide (R03105, EC 2.8.1.2). Catalysed by thiosulfate/3-mercaptopyruvate sulfurtransferase: J0916_04995, J0916_09770.
  L-Cysteine <=> Mercaptopyruvate. L-Cysteine + 2-Oxoglutarate <=> Mercaptopyruvate + Glutamate (R00896, EC 2.6.1.1). Catalysed by aspartate aminotransferase: J0916_12340.
  L-Cysteate <=> 3-Sulfopyruvate. L-Cysteate + 2-Oxoglutarate <=> 3-Sulfopyruvate + L-Glutamate (R02433, EC 2.6.1.1). Catalysed by aspartate aminotransferase: J0916_12340.
  L-Cysteine <=> D-Cysteine (R00903, EC 5.1.1.10). Catalysed by amino-acid racemase: J0916_01555.
  L-Serine => Dehydroalanine. L-Serine <=> Dehydroalanine + H2O (R00590, EC 4.3.1.17). Catalysed by L-serine dehydratase: J0916_09950.
  O-Phospho-L-serine <=> 3-Phosphonooxypyruvate. O-Phospho-L-serine + 2-Oxoglutarate <=> 3-Phosphonooxypyruvate + L-Glutamate (R04173, EC 2.6.1.52). Catalysed by phosphoserine aminotransferase: J0916_01290.
  3-Phosphonooxypyruvate <=> 3-Phospho-D-glycerate. 3-Phospho-D-glycerate + NAD+ <=> 3-Phosphonooxypyruvate + NADH + H+ (R01513, EC 1.1.1.95). Catalysed by D-3-phosphoglycerate dehydrogenase / 2-oxoglutarate reductase: J0916_09245.
  O-Phospho-L-serine => L-Cysteine. O-Phospho-L-serine + Hydrogen sulfide <=> L-Cysteine + Orthophosphate (R07274, EC 2.5.1.47). Catalysed by cysteine synthase: cysK, J0916_09775.
  1-Aminocyclopropane-1-carboxylate => 2-Oxobutanoate. 1-Aminocyclopropane-1-carboxylate + H2O <=> 2-Oxobutanoate + Ammonia (R00997, EC 3.5.99.7). Catalysed by 1-aminocyclopropane-1-carboxylate deaminase: J0916_16135.
  (2R)-3-Sulfolactate <=> 3-Sulfopyruvate. (2R)-3-Sulfolactate + NAD+ <=> 3-Sulfopyruvate + NADH + H+ (R07136, EC 1.1.1.37). Catalysed by malate dehydrogenase: J0916_11415.

## Modules complete in this genome
  Cysteine biosynthesis, serine => cysteine (M00021)
